A KEGG organism pathway
Organism: Actinobacteria bacterium (Prokaryotes > Bacteria > Actinomycetota > unclassified Actinomycetes)
Projected from a reference pathway through KEGG orthologs, so not all of it need apply to this organism.
Only part of this genome's gene assignments is listed here.

Reactions:
2-Oxo-3-hydroxy-4-phosphobutanoate <=> O-Phospho-4-hydroxy-L-threonine. O-Phospho-4-hydroxy-L-threonine + 2-Oxoglutarate <=> 2-Oxo-3-hydroxy-4-phosphobutanoate + L-Glutamate (R05085, EC 2.6.1.52). Catalysed by phosphoserine aminotransferase: IMCC26256_11375.
Pyridoxine phosphate => Pyridoxal phosphate. Pyridoxine phosphate + Oxygen <=> Hydrogen peroxide + Pyridoxal phosphate (R00278, EC 1.4.3.5). Catalysed by pyridoxamine 5'-phosphate oxidase: IMCC26256_111870.
D-Ribose 5-phosphate + D-Glyceraldehyde 3-phosphate + L-Glutamine => Pyridoxal phosphate. D-Ribose 5-phosphate + D-Glyceraldehyde 3-phosphate + L-Glutamine <=> Pyridoxal phosphate + L-Glutamate + 3 H2O + Orthophosphate (R10089, EC 4.3.3.6). Catalysed by pyridoxal 5'-phosphate synthase pdxS subunit: IMCC26256_11984; pyridoxal 5'-phosphate synthase pdxT subunit: IMCC26256_11985.
O-Phospho-4-hydroxy-L-threonine => 4-Hydroxy-L-threonine. O-Phospho-4-hydroxy-L-threonine + H2O <=> 4-Hydroxy-L-threonine + Orthophosphate (R05086, EC 4.2.3.1). Catalysed by threonine synthase: IMCC26256_111715, IMCC26256_11275.
Pyridoxine <=> Pyridoxal. Pyridoxine + Oxygen <=> Pyridoxal + Hydrogen peroxide (R01711, EC 1.4.3.5). Catalysed by pyridoxamine 5'-phosphate oxidase: IMCC26256_111870.
Pyridoxamine phosphate => Pyridoxal phosphate. Pyridoxamine phosphate + H2O + Oxygen <=> Pyridoxal phosphate + Ammonia + Hydrogen peroxide (R00277, EC 1.4.3.5). Catalysed by pyridoxamine 5'-phosphate oxidase: IMCC26256_111870.
Pyridoxamine <=> Pyridoxal. Pyridoxamine + H2O + Oxygen <=> Pyridoxal + Ammonia + Hydrogen peroxide (R01710, EC 1.4.3.5). Catalysed by pyridoxamine 5'-phosphate oxidase: IMCC26256_111870.

The pathway described above: Vitamin B6 metabolism - Actinobacteria bacterium
KEGG pathway abai00750
Class: Metabolism > Metabolism of cofactors and vitamins

Modules complete in this genome:
Pyridoxal phosphate biosynthesis, R5P + glyceraldehyde-3P + glutamine => pyridoxal-P (M00916)
